suberin monomers biosynthesis in Penicillium griseofulvum
Subsystem of Pgriseofulvum (Penicillium-GEMs), a genome-scale metabolic model of Penicillium griseofulvum. It holds 4 reactions and 7 genes.
The model file names no subsystems; reactions are grouped by the subsystem or pathway that their identifiers have in BiGG, VMH, KEGG or MetaCyc, so a group may be only a fragment of its pathway.

1. no name ENZRXN-15169 (PALMITOYL-COA-HYDROLASE-RXN)
   palmitoyl-CoA + H2O => H+ + palmitate + coenzyme A  (CCO-CYTOSOL)
   Genes: KXG48546.1 or KXG49347.1

2. no name ENZRXN-15272 (RXN-9666)
   H2O + oleoyl-CoA => oleate + H+ + coenzyme A  (CCO-CYTOSOL)
   Genes: KXG48546.1 or KXG49347.1

3. no name ENZRXN-16952 (6.2.1.34-RXN)
   ATP + coenzyme A + ferulate => diphosphate + feruloyl-CoA + AMP  (CCO-CYTOSOL)
   Genes: KXG49923.1 or KXG52911.1

4. no name ENZRXN-20074 (PHENYLALANINE-AMMONIA-LYASE-RXN)
   L-phenylalanine => ammonium + trans-cinnamate  (CCO-CYTOSOL)
   Genes: KXG47451.1 or KXG49297.1 or KXG54458.1

Genes: KXG48546.1, KXG49347.1, KXG49923.1, KXG52911.1, KXG47451.1, KXG49297.1, KXG54458.1